Gut microbiome atlas model msp_1106, a genome-scale metabolic model of unclassified Prevotella (metagenomic species pangenome msp_1106): subsystems with one or two reactions
The model file names no subsystems; reactions are grouped by the subsystem or pathway that their identifiers have in BiGG, VMH, KEGG or MetaCyc, so a group may be only a fragment of its pathway.

(aminomethyl)phosphonate degradation
1. Pyrophosphate phosphohydrolase (rxn00001), EC 3.6.1.1
   H2O + PPi -> 2 Phosphate + 2 H+  (cytosol)

pyruvate fermentation to acetate and lactate I
1. pyruvate:NAD+ 2-oxidoreductase (CoA-acetylating) (rxn00154), EC 1.2.4.1, 1.8.1.4, 2.3.1.12, 1.2.1.51
   NAD + CoA + Pyruvate -> NADH + CO2 + Acetyl-CoA  (cytosol)

superoxide radicals degradation
1. Superoxide:superoxide oxidoreductase (rxn00206), EC 1.15.1.1
   2 O2- -> O2 + H2O2  (cytosol)

glucose and glucose-1-phosphate degradation
1. D-Glucose-1-phosphate phosphohydrolase (rxn00221), EC 3.1.3.10
   H2O + Glucose-1-phosphate -> Phosphate + D-Glucose + H+  (cytosol)

D-Alanine metabolism
1. L-Alanine racemase (rxn00283), EC 5.1.1.1
   L-Alanine <-> D-Alanine  (cytosol)
2. D-AlanineD-Alanine ligase (ADP-forming) (rxn00851), EC 6.3.2.4
   ATP + 2 D-Alanine -> ADP + Phosphate + H+ + Ala-Ala  (cytosol)

Synthesis and degradation of ketone bodies
1. (S)-3-Hydroxy-3-methylglutaryl-CoA acetoacetate-lyase (rxn00991), EC 4.1.3.4
   HMG-CoA <-> Acetyl-CoA + Acetoacetate  (cytosol)
2. Succinyl-CoA:3-oxo-acid CoA-transferase (rxn00290), EC 2.8.3.5
   Succinyl-CoA + Acetoacetate <-> Succinate + Acetoacetyl-CoA  (cytosol)

superpathway of chorismate metabolism
1. GTP 7,8-8,9-dihydrolase (rxn00299), EC 3.5.4.16
   H2O + GTP -> Formate + H+ + 7,8-Dihydroneopterin 3'-triphosphate  (cytosol)

beta-Alanine metabolism
1. L-Aspartate 1-carboxy-lyase (rxn00346), EC 4.1.1.11, 4.1.1.15
   L-Aspartate + H+ -> CO2 + beta-Alanine  (cytosol)
2. (R)-Pantoate:beta-alanine ligase (AMP-forming) (rxn01791), EC 6.3.2.1
   ATP + beta-Alanine + Pantoate -> PPi + AMP + PAN  (cytosol)

S-methyl-5-thio-alpha-D-ribose 1-phosphate degradation II
1. O-Acetyl-L-homoserine acetate-lyase (adding methanethiol) (rxn00453), EC 2.5.1.49, 4.2.99.10
   MTTL + O-Acetyl-L-homoserine -> Acetate + L-Methionine + H+  (cytosol)

Phosphonate and phosphinate metabolism
1. 2-Phosphonoacetaldehyde phosphonohydrolase (rxn00537), EC 3.11.1.1
   H2O + Phosphonoacetaldehyde -> Phosphate + Acetaldehyde  (cytosol)
2. acetyl-CoA:demethylphosphinothricin N-acetyltransferase (rxn14043), EC 2.3.1.-, 2.3.1.183
   Acetyl-CoA + Demethylphosphinothricin <-> CoA + N-Adpt  (cytosol)

beta-alanine biosynthesis II
1. Propanoate:CoA ligase (AMP-forming) (rxn00674), EC 6.2.1.17, 6.2.1.1
   ATP + CoA + H+ + Propionate -> PPi + AMP + Propionyl-CoA  (cytosol)

Tyrosine metabolism
1. 3-Fumarylpyruvate acylhydrolase (rxn00801), EC 3.7.1.5
   H2O + 3-Fumarylpyruvate -> Pyruvate + H+ + Fumarate  (cytosol)
2. 4-Hydroxyphenylacetate:CoA ligase (AMP-forming) (rxn01946), EC 6.2.1.30, 6.2.1.-
   ATP + CoA + H+ + 4-Hydroxyphenylacetate -> PPi + AMP + 4-Hydroxyphenylacetyl-CoA  (cytosol)

Aminobenzoate degradation
1. Benzoyl phosphate phosphohydrolase (rxn01034), EC 3.6.1.7
   H2O + Benzoyl phosphate -> Phosphate + 2 H+ + Benzoate  (cytosol)
2. Nitrile aminohydrolase (rxn03870), EC 3.5.5.1
   2 H2O + Cyanobenzene <-> NH3 + Benzoate  (cytosol)

superpathway of (Kdo)2-lipid A biosynthesis
1. D-Arabinose-5-phosphate ketol-isomerase (rxn01117), EC 5.3.1.13
   D-Arabinose5-phosphate <-> D-Ribulose5-phosphate  (cytosol)

L-idonate degradation
1. D-Gluconate:NAD+ 5-oxidoreductase (rxn01276), EC 1.1.1.69
   NADH + H+ + 5-Dehydrogluconate -> NAD + GLCN  (cytosol)
2. D-Gluconate:NADP+ 5-oxidoreductase (rxn01278), EC 1.1.1.69
   NADPH + H+ + 5-Dehydrogluconate -> NADP + GLCN  (cytosol)

L-lysine biosynthesis I
1. L-Aspartate-4-semialdehyde hydro-lyase (adding pyruvate and (rxn01644), EC 4.2.1.52
   Pyruvate + L-Aspartate4-semialdehyde -> 2 H2O + H+ + Dihydrodipicolinate  (cytosol)

arachidonate metabolites biosynthesis
1. (5Z,13E)-(15S)-11alpha,15-Dihydroxy-9-oxoprost-13-enoate:NAD+15- (rxn01880), EC 1.1.1.141
   NADH + H+ + (5Z,13E)-11alpha-Hydroxy-9,15-dioxoprost-13-enoate -> NAD + Dinoprostone  (cytosol)

Tryptophan metabolism
1. 3-Indoleacetonitrile aminohydrolase (rxn02219), EC 3.5.5.1
   2 H2O + 3-Indoleacetonitrile <-> NH3 + Indoleacetate  (cytosol)

Lysine degradation
1. 5,10-Methylenetetrahydrofolate:glycine hydroxymethyltransferase (rxn02351), EC 2.1.2.1, 4.1.2.-
   Glycine + 4-Trimethylammoniobutanal <-> 3-Hydroxy-N6,N6,N6-trimethyl-L-lysine  (cytosol)

Benzoate degradation
1. 4-Carboxymuconolactone carboxy-lyase (rxn02483), EC 4.1.1.44
   H+ + 4-Carboxymuconolactone <-> CO2 + 3-oxoadipate-enol-lactone  (cytosol)

superpathway of seleno-compound metabolism
1. O3-Acetyl-L-serine acetate-lyase (adding hydrogen sulfide) (rxn02571), EC 2.5.1.47
   O-Acetyl-L-serine + Selenide <-> Acetate + H+ + Selenocysteine  (cytosol)

Steroid biosynthesis
1. S-Adenosyl-L-methionine:zymosterol C-methyltransferase (rxn03063), EC 2.1.1.41
   S-Adenosyl-L-methionine + Zymosterol -> S-Adenosyl-homocysteine + H+ + Fecosterol  (cytosol)
2. rxn07312, EC 2.1.1.41
   S-Adenosyl-L-methionine + Cycloartenol -> S-Adenosyl-homocysteine + H+ + 24-Methylenecycloartanol  (cytosol)

lactose degradation II
1. 3-Ketolactose galactohydrolase (rxn03273), EC 3.2.1.23
   H2O + 3-Ketolactose -> beta-D-Glucose + 3-Keto-beta-D-galactose  (cytosol)

Selenocompound metabolism
1. Selenocystathionine L-homocysteine-lyase (deaminating) (rxn03379), EC 4.4.1.8
   H2O + Selenocystathionine -> NH3 + Pyruvate + Selenohomocysteine  (cytosol)
2. Hydrogen selenide:NADP+ oxidoreductase (rxn11571), EC 1.8.1.-
   3 NADPH + 3 H+ + Selenite -> 3 H2O + 3 NADP + Selenide  (cytosol)

Phenylpropanoid biosynthesis
1. beta-D-Glucosyl-2-coumarinate glucohydrolase (rxn03402), EC 3.2.1.21
   H2O + beta-D-Glucosyl-2-coumarinate -> D-Glucose + 2-Coumarinate  (cytosol)
2. S-adenosyl-L-methionine:caffeoyl-CoA 3-O-methyltransferase (rxn04432), EC 2.1.1.104
   S-Adenosyl-L-methionine + 5-Hydroxyferuloyl-CoA <-> S-Adenosyl-homocysteine + H+ + Sinapoyl-CoA  (cytosol)

Butirosin and neomycin biosynthesis
1. FMNH2:NAD+ oxidoreductase (rxn03974), EC 1.5.1.29
   NADH + FMN + H+ -> NAD + FMNH2  (cytosol)
2. FMNH2:NADP+ oxidoreductase (rxn03975), EC 1.5.1.29
   NADPH + FMN + H+ -> NADP + FMNH2  (cytosol)

Biosynthesis of ansamycins
1. sedoheptulose-7-phosphate:D-glyceraldehyde-3-phosphate (rxn04443), EC 2.2.1.1
   ribose-5-phosphate + Aminofructose 6-phosphate -> Sedoheptulose7-phosphate + Iminoerythrose 4-phosphate  (cytosol)

colanic acid building blocks biosynthesis
1. rxn04865, EC 1.1.1.271
   GDP-4-dehydro-D-rhamnose <-> GDP-4-keto-6-L-deoxygalactose  (cytosol)

adenosylcobalamin biosynthesis II (aerobic)
1. S-adenosyl-L-methionine:precorrin-1 C-methyltransferase (rxn05006), EC 2.1.1.107
   S-Adenosyl-homocysteine + H+ + Precorrin 2 -> S-Adenosyl-L-methionine + Precorrin 1  (cytosol)
2. S-adenosyl-L-methionine:uroporphyrinogen-III C-methyltransferase (rxn05005), EC 2.1.1.107
   S-Adenosyl-homocysteine + H+ + Precorrin 1 -> S-Adenosyl-L-methionine + UroporphyrinogenIII  (cytosol)

long-chain fatty acid activation
1. fatty-acid--CoA ligase (tetradecanoate) (rxn05736), EC 6.2.1.3
   ATP + CoA + H+ + Myristic acid -> PPi + AMP + Myristoyl-CoA  (cytosol)

N-Glycan biosynthesis
1. GDPmannose:dolichyl-phosphate O-beta-D-mannosyltransferase (rxn05918), EC 2.4.1.83
   GDP-mannose + Dolichyl phosphate <-> GDP + Dolichyl phosphate D-mannose  (cytosol)

S-adenosyl-L-methionine cycle I
1. S-(5-deoxy-D-ribos-5-yl)-L-homocysteine homocysteine-lyase (rxn05958), EC 4.4.1.21
   S-Ribosylhomocysteine -> Homocysteine + 4-5-dihydroxy-2-3-pentanedione  (cytosol)

Ether lipid metabolism
1. Acetyl-CoA:1-alkyl-sn-glycero-3-phosphate 2-O-acetyltransferase (rxn06664), EC 2.3.1.51
   Acyl-CoA + 1-Alkyl-sn-glycero-3-phosphate -> CoA + 2-Acyl-1-alkyl-sn-glycero-3-phosphate  (cytosol)

Glycosphingolipid biosynthesis - ganglio series
1. N-Acetyl-D-galactosaminyl-(N-acetylneuraminyl)-D-galactosyl-D- (rxn06737), EC 3.2.1.52
   H2O + GM2 -> N-Acetyl-D-chondrosamine + GM3  (cytosol)

Penicillin and cephalosporin biosynthesis
1. Penicillin hydrolase (rxn07099), EC 3.5.2.6
   H2O + Penam -> H+ + Penicilloic acid  (cytosol)

UREA CYCLE
1. rxn07456, EC 6.3.5.5
   2 ATP + NH3 + H2CO3 -> 2 ADP + Phosphate + H+ + Carbamoylphosphate  (cytosol)

Ascorbate and aldarate metabolism
1. rxn07489, EC 3.1.3.-
   H2O + L-Galactose 1-phosphate -> Phosphate + H+ + L-Galactose  (cytosol)

Biosynthesis of unsaturated fatty acids
1. rxn07573, EC 1.1.1.-
   NADPH + H+ + 3-Oxostearoyl-CoA -> NADP + 3-Hydroxystearoyl-CoA  (cytosol)

Styrene degradation
1. phenylacetonitrile aminohydrolase (rxn07645), EC 3.5.5.1
   NH3 + PACT -> 2 H2O + H+ + Benzyl cyanide  (cytosol)

superpathway of cytosolic glycolysis (plants), pyruvate dehydrogenase and TCA cycle
1. 2-Oxogluterate dehydrogenase (rxn08094), EC 1.2.4.2, 1.8.1.4, 2.3.1.61
   NAD + CoA + 2-Oxoglutarate -> NADH + CO2 + Succinyl-CoA  (cytosol)

superpathway of fatty acid biosynthesis II (plant)
1. enoyl-[acyl-carrier-protein] reductase (NADH) (n-C16:0) (rxn08392), EC 1.3.1.9
   NADH + H+ + (2E)-Hexadecenoyl-[acp] -> NAD + Palmitoyl-ACP  (cytosol)
2. fatty-acyl-ACP hydrolase (rxn08436), EC 3.1.2.14
   H2O + Palmitoyl-ACP -> H+ + Palmitate + ACP  (cytosol)

palmitate biosynthesis I (animals and fungi)
1. enoyl-[acyl-carrier-protein] reductase (NADPH) (n-C16:0) (rxn08393), EC 1.3.1.10
   NADPH + H+ + (2E)-Hexadecenoyl-[acp] -> NADP + Palmitoyl-ACP  (cytosol)

superpathway of branched chain amino acid biosynthesis
1. ketol-acid reductoisomerase (2-Acetolactate) (rxn08764), EC 1.1.1.86
   NADPH + H+ + 2-Aceto-2-hydroxybutanoate -> NADP + 2,3-Dihydroxy-3-methylvalerate  (cytosol)

spermine and spermidine degradation I
1. Spermidine acetyltransferase (rxn09264), EC 2.3.1.57
   Acetyl-CoA + Spermidine -> CoA + H+ + N1-Acetylspermidine  (cytosol)

Flavone and flavonol biosynthesis
1. beta-D-glucuronoside glucuronosohydrolase (rxn11513), EC 3.2.1.31
   H2O + Luteolin 7-O-[beta-D-glucuronosyl-(1->2)-beta-D-glucuronide]-4'-O-beta-D- glucuronide -> Glucuronate + Luteolin 7-O-beta-D-diglucuronide  (cytosol)

1,5-anhydrofructose degradation
1. 1,5-anhydro-D-mannitol:NADP+ oxidoreductase (rxn11728), EC 1.1.1.292
   NADPH + H+ + 1,5-Anhydro-D-fructose -> NADP + 1,5-Anhydro-D-mannitol  (cytosol)

Drug metabolism - cytochrome P450
1. aldophosphamide:glutathione R-transferase (rxn11808), EC 2.5.1.18
   GSH + Aldophosphamide <-> H2O + 4-Glutathionyl cyclophosphamide  (cytosol)

Fluorobenzoate degradation
1. Glutathione S-transferase (rxn12154), EC 2.5.1.18
   GSH + R-CN <-> H+ + HCN + R-S-Glutathione  (cytosol)

sulfide oxidation III (persulfide dioxygenase)
1. S-sulfanylglutathione:oxygen oxidoreductase (rxn14050), EC 1.13.11.18
   H2O + O2 + S-Sulfanylglutathione -> GSH + Sulfite  (cytosol)

ketogluconate metabolism
1. 2-dehydro-L-idonate:NADP+ 5-oxidoreductase (rxn14063), EC 1.1.1.274
   NADP + L-Sorbosonate <-> NADPH + H+ + 2,5-diketo-D-gluconate  (cytosol)

ATP biosynthesis
1. ATP synthase (four protons for one ATP) (periplasm) (rxn08173), EC 3.6.3.14, 7.1.2.2
   ADP [cytosol] + Phosphate [cytosol] + 4 H+ [extracellularC] -> H2O [cytosol] + ATP [cytosol] + 3 H+ [cytosol]

L-leucine degradation I
1. 4-Methyl-2-oxopentanoate:NAD+ oxidoreductase (rxn01207_1), EC 1.2.1.25
   ADP + Phosphate + Isovaleryl-CoA -> ATP + CoA + Isovaleric acid  (cytosol)